Organism: Mycobacterium shimoidei. Proteins placed by automatic annotation (unreviewed entries).

Sub-pathway: L-histidine from 5-phospho-alpha-D-ribose 1-diphosphate
Step 1 of 9: ATP phosphoribosyltransferase (EC 2.4.2.17). Genes: hisG (MSP7336_03247, A0A375Z1C6)
  1-(5-phospho-beta-D-ribosyl)-ATP + diphosphate = 5-phospho-alpha-D-ribose 1-diphosphate + ATP [RHEA:18473]
Step 2 of 9: phosphoribosyl-ATP diphosphatase (EC 3.6.1.31). Genes: hisE (MSP7336_03246, A0A1E3SY51)
  1-(5-phospho-beta-D-ribosyl)-ATP + H2O = 1-(5-phospho-beta-D-ribosyl)-5'-AMP + diphosphate + H(+) [RHEA:22828]
Step 3 of 9: phosphoribosyl-AMP cyclohydrolase (EC 3.5.4.19); phosphoribosyl-ATP diphosphatase (EC 3.6.1.31). Genes: hisI (MSP7336_03643, A0A1E3TDR7)
  1-(5-phospho-beta-D-ribosyl)-5'-AMP + H2O = 1-(5-phospho-beta-D-ribosyl)-5-[(5-phospho-beta-D-ribosylamino)methylideneamino]imidazole-4-carboxamide [RHEA:20049]
  1-(5-phospho-beta-D-ribosyl)-ATP + H2O = 1-(5-phospho-beta-D-ribosyl)-5'-AMP + diphosphate + H(+) [RHEA:22828]
Step 4 of 9: 1-(5-phosphoribosyl)-5-[(5-phosphoribosylamino)methylideneamino]imidazole-4-carboxamide isomerase (EC 5.3.1.16); phosphoribosylanthranilate isomerase (EC 5.3.1.24). Genes: priA (MSP7336_03646, A0A1E3TE54)
  1-(5-phospho-beta-D-ribosyl)-5-[(5-phospho-beta-D-ribosylamino)methylideneamino]imidazole-4-carboxamide = 5-[(5-phospho-1-deoxy-D-ribulos-1-ylimino)methylamino]-1-(5-phospho-beta-D-ribosyl)imidazole-4-carboxamide [RHEA:15469]
  N-(5-phospho-beta-D-ribosyl)anthranilate = 1-(2-carboxyphenylamino)-1-deoxy-D-ribulose 5-phosphate [RHEA:21540]
Step 5 of 9: imidazole glycerol-phosphate synthase (EC 4.3.2.10). Genes: hisF (MSP7336_03644, A0A1E3TFZ0)
  5-[(5-phospho-1-deoxy-D-ribulos-1-ylimino)methylamino]-1-(5-phospho-beta-D-ribosyl)imidazole-4-carboxamide + L-glutamine = D-erythro-1-(imidazol-4-yl)glycerol 3-phosphate + 5-amino-1-(5-phospho-beta-D-ribosyl)imidazole-4-carboxamide + L-glutamate + H(+) [RHEA:24793]
Step 5 of 9: imidazole glycerol-phosphate synthase (EC 4.3.2.10); glutaminase (EC 3.5.1.2). Genes: hisH (MSP7336_03647, A0A1E3TDY5)
  5-[(5-phospho-1-deoxy-D-ribulos-1-ylimino)methylamino]-1-(5-phospho-beta-D-ribosyl)imidazole-4-carboxamide + L-glutamine = D-erythro-1-(imidazol-4-yl)glycerol 3-phosphate + 5-amino-1-(5-phospho-beta-D-ribosyl)imidazole-4-carboxamide + L-glutamate + H(+) [RHEA:24793]
  L-glutamine + H2O = L-glutamate + NH4(+) [RHEA:15889]
Step 6 of 9: imidazoleglycerol-phosphate dehydratase (EC 4.2.1.19). Genes: hisB (MSP7336_03648, A0A1E3TDU7)
  D-erythro-1-(imidazol-4-yl)glycerol 3-phosphate = 3-(imidazol-4-yl)-2-oxopropyl phosphate + H2O [RHEA:11040]
Step 7 of 9: histidinol-phosphate transaminase (EC 2.6.1.9). Genes: hisC (MSP7336_03649, A0A1E3TEZ3)
  L-histidinol phosphate + 2-oxoglutarate = 3-(imidazol-4-yl)-2-oxopropyl phosphate + L-glutamate [RHEA:23744]
Step 8 of 9: histidinol-phosphatase (EC 3.1.3.15). Genes: MSP7336_04529 (A0A375Z558)
  L-histidinol phosphate + H2O = L-histidinol + phosphate [RHEA:14465]
Step 9 of 9: histidinol dehydrogenase (EC 1.1.1.23). Genes: hisD (MSP7336_03650, A0A375Z2K5)
  L-histidinol + 2 NAD(+) + H2O = L-histidine + 2 NADH + 3 H(+) [RHEA:20641]

Pathway: L-histidine biosynthesis (amino-acid biosynthesis) in Mycobacterium shimoidei.
